Ubiquinone and other terpenoid-quinone biosynthesis - Mergibacter septicus
KEGG pathway msep00130
Organism: Mergibacter septicus (Prokaryotes > Bacteria > other Gammaproteobacteria > Mergibacter)
Genes are placed on KEGG's reference pathway by orthology. The organism may not use every step.
Only part of this genome's gene assignments is listed here.
Class: Metabolism > Metabolism of cofactors and vitamins

[Menaquinone biosynthesis, chorismate (+ polyprenyl-PP) => menaquinol (module M00116, complete in this genome)]
1) Chorismate <=> Isochorismate (R01717, EC 5.4.4.2). Catalysed by menaquinone-specific isochorismate synthase: CEP49_06045.
2) Isochorismate => 2-Succinyl-5-enolpyruvyl-6-hydroxy-3-cyclohexene-1-carboxylate. Isochorismate + 2-Oxoglutarate <=> 2-Succinyl-5-enolpyruvyl-6-hydroxy-3-cyclohexene-1-carboxylate + CO2 (R08165, EC 2.2.1.9). Catalysed by 2-succinyl-5-enolpyruvyl-6-hydroxy-3-cyclohexene-1-carboxylate synthase: CEP49_06040.
3) 2-Succinyl-5-enolpyruvyl-6-hydroxy-3-cyclohexene-1-carboxylate => (1R,6R)-6-Hydroxy-2-succinylcyclohexa-2,4-diene-1-carboxylate. 2-Succinyl-5-enolpyruvyl-6-hydroxy-3-cyclohexene-1-carboxylate <=> (1R,6R)-6-Hydroxy-2-succinylcyclohexa-2,4-diene-1-carboxylate + Pyruvate (R08166, EC 4.2.99.20). Catalysed by 2-succinyl-6-hydroxy-2,4-cyclohexadiene-1-carboxylate synthase: CEP49_06850.
4) (1R,6R)-6-Hydroxy-2-succinylcyclohexa-2,4-diene-1-carboxylate => 2-Succinylbenzoate. 2-Succinylbenzoate + H2O <=> (1R,6R)-6-Hydroxy-2-succinylcyclohexa-2,4-diene-1-carboxylate (R04031, EC 4.2.1.113). Catalysed by o-succinylbenzoate synthase: CEP49_04260.
5) 2-Succinylbenzoate => 2-Succinylbenzoyl-CoA. ATP + 2-Succinylbenzoate + CoA <=> AMP + Diphosphate + 2-Succinylbenzoyl-CoA (R04030, EC 6.2.1.26). Catalysed by o-succinylbenzoate---CoA ligase: CEP49_01145.
6) 2-Succinylbenzoyl-CoA <=> 1,4-Dihydroxy-2-naphthoyl-CoA. 2-Succinylbenzoyl-CoA <=> 1,4-Dihydroxy-2-naphthoyl-CoA + H2O (R07263, EC 4.1.3.36). Catalysed by naphthoate synthase: CEP49_05205.
7) 1,4-Dihydroxy-2-naphthoyl-CoA => 1,4-Dihydroxy-2-naphthoate. 1,4-Dihydroxy-2-naphthoyl-CoA + H2O <=> 1,4-Dihydroxy-2-naphthoate + CoA (R07262, EC 3.1.2.28). Catalysed by 1,4-dihydroxy-2-naphthoyl-CoA hydrolase: CEP49_03700.
8) 1,4-Dihydroxy-2-naphthoate + all-trans-Polyprenyl diphosphate => Demethylmenaquinol. all-trans-Polyprenyl diphosphate + 1,4-Dihydroxy-2-naphthoate <=> Demethylmenaquinol + Diphosphate + CO2 (R10757, EC 2.5.1.74). Catalysed by 1,4-dihydroxy-2-naphthoate polyprenyltransferase: CEP49_07735.
9) Demethylmenaquinol => Menaquinol. Demethylmenaquinol + S-Adenosyl-L-methionine <=> Menaquinol + S-Adenosyl-L-homocysteine (R09736, EC 2.1.1.163). Catalysed by demethylmenaquinone methyltransferase / 2-methoxy-6-polyprenyl-1,4-benzoquinol methylase: CEP49_02815.

[Ubiquinone biosynthesis, prokaryotes, chorismate (+ polyprenyl-PP) => ubiquinol (module M00117, partly present)]
1) Chorismate <=> 4-Hydroxybenzoate. Reaction R01302.
2) 4-Hydroxybenzoate + all-trans-Polyprenyl diphosphate => 4-Hydroxy-3-polyprenylbenzoate. all-trans-Polyprenyl diphosphate + 4-Hydroxybenzoate <=> 4-Hydroxy-3-polyprenylbenzoate + Diphosphate (R05000, EC 2.5.1.39). Catalysed by 4-hydroxybenzoate polyprenyltransferase: CEP49_04190.
3) 4-Hydroxy-3-polyprenylbenzoate => 2-Polyprenylphenol. 2-Polyprenylphenol + CO2 <=> 4-Hydroxy-3-polyprenylbenzoate (R04985, EC 4.1.1.98). Catalysed by 4-hydroxy-3-polyprenylbenzoate decarboxylase: CEP49_03280; flavin prenyltransferase: CEP49_01755.
4) 2-Polyprenylphenol => 2-Polyprenyl-6-hydroxyphenol. 2-Polyprenylphenol + NADPH + H+ + Oxygen <=> 2-Polyprenyl-6-hydroxyphenol + NADP+ + H2O (R08768, EC 1.14.13.240). Catalysed by 2-polyprenylphenol 6-hydroxylase: CEP49_07960.
5) 2-Polyprenyl-6-hydroxyphenol => 2-Polyprenyl-6-methoxyphenol. 2-Polyprenyl-6-hydroxyphenol + S-Adenosyl-L-methionine <=> 2-Polyprenyl-6-methoxyphenol + S-Adenosyl-L-homocysteine (R08769, EC 2.1.1.222). Catalysed by 2-polyprenyl-6-hydroxyphenyl methylase / 3-demethylubiquinone-9 3-methyltransferase: CEP49_00545.
6) 2-Polyprenyl-6-methoxyphenol => 2-Methoxy-6-all-trans-polyprenyl-1,4-benzoquinol. Reaction R12658.
7) 2-Methoxy-6-all-trans-polyprenyl-1,4-benzoquinol => 5-Methoxy-2-methyl-3-(all-trans-polyprenyl)benzene-1,4-diol. S-Adenosyl-L-methionine + 2-Methoxy-6-all-trans-polyprenyl-1,4-benzoquinol <=> S-Adenosyl-L-homocysteine + 5-Methoxy-2-methyl-3-(all-trans-polyprenyl)benzene-1,4-diol (R09737, EC 2.1.1.201). Catalysed by demethylmenaquinone methyltransferase / 2-methoxy-6-polyprenyl-1,4-benzoquinol methylase: CEP49_02815.
8) 5-Methoxy-2-methyl-3-(all-trans-polyprenyl)benzene-1,4-diol => 3-Demethylubiquinol. 5-Methoxy-2-methyl-3-(all-trans-polyprenyl)benzene-1,4-diol + Reduced acceptor + Oxygen <=> 3-Demethylubiquinol + Acceptor + H2O (R12067, EC 1.14.99.60). Catalysed by 3-demethoxyubiquinol 3-hydroxylase: ubiF (CEP49_00835).
9) 3-Demethylubiquinol => Ubiquinol. S-Adenosyl-L-methionine + 3-Demethylubiquinol <=> S-Adenosyl-L-homocysteine + Ubiquinol (R12657, EC 2.1.1.64). Catalysed by 2-polyprenyl-6-hydroxyphenyl methylase / 3-demethylubiquinone-9 3-methyltransferase: CEP49_00545.

[Further reactions]
  Links 2-Polyprenyl-3-methyl-6-methoxy-1,4-benzoquinone and 2-Polyprenyl-3-methyl-5-hydroxy-6-methoxy-1,4-benzoquinone. 2-Polyprenyl-3-methyl-6-methoxy-1,4-benzoquinone + Reduced acceptor + Oxygen <=> 2-Polyprenyl-3-methyl-5-hydroxy-6-methoxy-1,4-benzoquinone + Acceptor + H2O (R08775, EC 1.14.13.-). Catalysed by 3-demethoxyubiquinol 3-hydroxylase: ubiF.
  2-Polyprenyl-6-methoxy-1,4-benzoquinone + S-Adenosyl-L-methionine <=> 2-Polyprenyl-3-methyl-6-methoxy-1,4-benzoquinone + S-Adenosyl-L-homocysteine (R08774). Catalysed by demethylmenaquinone methyltransferase / 2-methoxy-6-polyprenyl-1,4-benzoquinol methylase: CEP49_02815.

[Modules complete in this genome]
  Menaquinone biosynthesis, chorismate (+ polyprenyl-PP) => menaquinol (M00116)
